Organism: Pseudomonas fildesensis. Proteins placed by automatic annotation (unreviewed entries).

Sub-pathway: 5-aminolevulinate from L-glutamyl-tRNA(Glu)
Step 1 of 2: glutamyl-tRNA reductase (EC 1.2.1.70). Genes: hemA (ACR52_11910, A0A0J8IU19)
  (S)-4-amino-5-oxopentanoate + tRNA(Glu) + NADP(+) = L-glutamyl-tRNA(Glu) + NADPH + H(+) [RHEA:12344]
Step 2 of 2: glutamate-1-semialdehyde 2,1-aminomutase (EC 5.4.3.8). Genes: hemL (ACR52_13070, A0A0J8IUM7)
  (S)-4-amino-5-oxopentanoate = 5-aminolevulinate [RHEA:14265]

Sub-pathway: coproporphyrinogen-III from 5-aminolevulinate
Step 1 of 4: porphobilinogen synthase (EC 4.2.1.24). Genes: ACR52_21880 (A0A0J8FYN4), ACR52_22575 (A0A0J8INU4)
  2 5-aminolevulinate = porphobilinogen + 2 H2O + H(+) [RHEA:24064]
Step 2 of 4: hydroxymethylbilane synthase (EC 2.5.1.61). Genes: hemC (ACR52_21985, A0A0J8FXP6)
  4 porphobilinogen + H2O = hydroxymethylbilane + 4 NH4(+) [RHEA:13185]
Step 3 of 4: uroporphyrinogen-III synthase (EC 4.2.1.75). Genes: ACR52_21980 (A0A0J8FYP7)
  hydroxymethylbilane = uroporphyrinogen III + H2O [RHEA:18965]
Step 4 of 4: uroporphyrinogen decarboxylase (EC 4.1.1.37). Genes: hemE (ACR52_09140, A0A0J8G571)
  uroporphyrinogen III + 4 H(+) = coproporphyrinogen III + 4 CO2 [RHEA:19865]

Sub-pathway: protoporphyrinogen-IX from coproporphyrinogen-III (AdoMet route)
Step 1 of 1: coproporphyrinogen dehydrogenase (EC 1.3.98.3). Genes: ACR52_25765 (A0A0J8FR82), ACR52_03725 (A0A0J8G2E7)
  coproporphyrinogen III + 2 S-adenosyl-L-methionine = protoporphyrinogen IX + 2 5'-deoxyadenosine + 2 L-methionine + 2 CO2 [RHEA:15425]

Sub-pathway: protoporphyrinogen-IX from coproporphyrinogen-III (O2 route)
Step 1 of 1: coproporphyrinogen oxidase (EC 1.3.3.3). Genes: hemF (ACR52_05950, A0A0J8G727)
  coproporphyrinogen III + O2 + 2 H(+) = protoporphyrinogen IX + 2 CO2 + 2 H2O [RHEA:18257]

Sub-pathway: protoporphyrin-IX from protoporphyrinogen-IX
Step 1 of 1. Genes: ACR52_06450 (A0A0J8G0H2)
  protoporphyrinogen IX + 3 A = protoporphyrin IX + 3 AH2 [RHEA:62000]

Pathway: protoporphyrin-IX biosynthesis (porphyrin-containing compound metabolism) in Pseudomonas fildesensis.
